Pathway: ferroptosis pathway
Species: Chinchilla lanigera
Database: Rat Genome Database Pathway Ontology annotations
Description: Ferroptosis is a non-apoptotic form of programmed cell death that is triggered by conditions or molecules that inhibit the Gpx4 function. Loss of function of glutathione peroxidase GPX4 results in accumulation of lipid-based reactive oxygen species (ROS).
Identifier: PW:0002626
Parent terms: is a non-apoptotic cell death pathway
Evidence codes: ISO sequence orthology

Genes annotated directly (1):
- Ireb2 (iron responsive element binding protein 2): ISO PMID:35720183
